A KEGG organism pathway
Organism: Thermotoga petrophila RKU-10 (Prokaryotes > Bacteria > Thermotogota > Thermotoga)
Derived from the reference map by orthology, which does not show that the pathway is active here.

Reactions:
* Benzoyl phosphate => Benzoate. Benzoyl phosphate + H2O <=> Benzoate + Orthophosphate (R01421, EC 3.6.1.7). Catalysed by acylphosphatase: Tnap_1244.
* Benzamide => Benzoate. Benzamide + H2O <=> Benzoate + Ammonia (R05590, EC 3.5.1.4). Catalysed by amidase: Tnap_0749.

This pathway is Aminobenzoate degradation - Thermotoga petrophila RKU-10.
KEGG pathway tnp00627
Class: Metabolism > Xenobiotics biodegradation and metabolism
